Path2Models BMID000000142018: Glucosinolate biosynthesis
Organism: Hydra magnipapillata
3 reactions and 3 genes.
The model assigns no subsystems; reactions are grouped by the KEGG pathway of their KEGG reaction, so a group may be only a fragment of its pathway. Arrows are two-way because the pipeline did not curate directions.

1. L-Valine:2-oxoglutarate aminotransferase (MNXR32586_i), EC 2.6.1.42, 2.6.1.6
   3-methyl-2-oxobutanoate + L-glutamate <=> L-valine zwitterion + 2-oxoglutarate  (intracellular)
   Genes: 100197360 or 100205566 or 100208081

2. L-Isoleucine:2-oxoglutarate aminotransferase (MNXR31743_i), EC 2.6.1.42, 2.6.1.67
   2-oxoglutarate + L-isoleucine zwitterion <=> (S)-3-methyl-2-oxovalerate + L-glutamate  (intracellular)
   Genes: 100197360 or 100205566 or 100208081

3. L-Leucine:2-oxoglutarate aminotransferase (MNXR31792_i), EC 2.6.1.42, 2.6.1.6, 2.6.1.67
   4-methyl-2-oxopentanoate + L-glutamate <=> L-leucine zwitterion + 2-oxoglutarate  (intracellular)
   Genes: 100197360 or 100205566 or 100208081

Genes: 100197360, 100205566, 100208081